# Chromatin organisation > chromatin structure > DNA bending

Organism: Chenopodium quinoa
Source: MapMan bin assignment (PLAZA 5.0)

Chromatin organisation > chromatin structure > DNA bending > architectural protein (HMG-B) (13):
- AUR62010814
- AUR62035132
- AUR62039337
- LOC110702136 (high mobility group B protein 7-like)
- LOC110703638 (high mobility group B protein 9-like)
- LOC110711752 (high mobility group B protein 15-like)
- LOC110714901 (high mobility group B protein 15-like)
- LOC110716300 (high mobility group B protein 7-like)
- LOC110718229 (high mobility group B protein 10-like)
- LOC110719809 (high mobility group B protein 3-like)
- LOC110721325 (high mobility group B protein 9-like)
- LOC110722664 (high mobility group B protein 13-like)
- LOC110738696 (high mobility group B protein 10-like)

Identifier: 12.1.3
Parent bin: Chromatin organisation > chromatin structure
Child terms with annotated genes: Chromatin organisation > chromatin structure > DNA bending > architectural protein (HMG-B) (13)
